Fatty acid biosynthesis - Tessaracoccus aquimaris
KEGG pathway tes00061
Organism: Tessaracoccus aquimaris (Prokaryotes > Bacteria > Actinomycetota > Tessaracoccus)
Genes are placed on KEGG's reference pathway by orthology. The organism may not use every step.
Class: Metabolism > Lipid metabolism

Fatty acid biosynthesis, initiation (module M00082, partly present)
Step 1: Acetyl-CoA <=> Malonyl-CoA. ATP + Acetyl-CoA + HCO3- <=> ADP + Orthophosphate + Malonyl-CoA (R00742, EC 6.4.1.2). Catalysed by acetyl-CoA/propionyl-CoA/long-chain acyl-CoA carboxylase, biotin carboxylase, biotin carboxyl carrier protein: BW730_09505.
Step 2: Malonyl-CoA => Malonyl-[acyl-carrier protein]. Malonyl-CoA + Acyl-carrier protein <=> CoA + Malonyl-[acyl-carrier protein] (R01626, EC 2.3.1.39). Catalysed by [acyl-carrier-protein] S-malonyltransferase: BW730_04750.
Step 3: From the substrate of step 1: Acetyl-CoA => Acetyl-[acyl-carrier protein]. Reaction R01624. No gene is listed for this step.
Step 4: Acetyl-[acyl-carrier protein] + Malonyl-[acyl-carrier protein] => Acetoacetyl-[acp]. Acetyl-[acyl-carrier protein] + Malonyl-[acyl-carrier protein] <=> Acetoacetyl-[acp] + CO2 + Acyl-carrier protein (R04355, EC 2.3.1.179). Catalysed by 3-oxoacyl-[acyl-carrier-protein] synthase II: BW730_04735.
Alternative to steps 3-4: Acetyl-CoA + Malonyl-[acyl-carrier protein] => Acetoacetyl-[acp]. Acetyl-CoA + Malonyl-[acyl-carrier protein] <=> Acetoacetyl-[acp] + CoA + CO2 (R10707, EC 2.3.1.180). Catalysed by 3-oxoacyl-[acyl-carrier-protein] synthase III: BW730_00405, BW730_04745.

Further reactions
Acetoacetyl-[acp] <=> (3R)-3-Hydroxybutanoyl-[acyl-carrier protein]. (3R)-3-Hydroxybutanoyl-[acyl-carrier protein] + NADP+ <=> Acetoacetyl-[acp] + NADPH + H+ (R04533, EC 1.1.1.100). Catalysed by 3-oxoacyl-[acyl-carrier protein] reductase: BW730_00370, BW730_03540, BW730_10000.
Butyryl-[acp] + Malonyl-[acyl-carrier protein] => 3-Oxohexanoyl-[acp]. Butyryl-[acp] + Malonyl-[acyl-carrier protein] <=> 3-Oxohexanoyl-[acp] + CO2 + Acyl-carrier protein (R04952, EC 2.3.1.179). Catalysed by 3-oxoacyl-[acyl-carrier-protein] synthase II: BW730_04735.
3-Oxohexanoyl-[acp] <=> (3R)-3-Hydroxyhexanoyl-[acyl-carrier protein]. (3R)-3-Hydroxyhexanoyl-[acyl-carrier protein] + NADP+ <=> 3-Oxohexanoyl-[acp] + NADPH + H+ (R04953, EC 1.1.1.100). Catalysed by 3-oxoacyl-[acyl-carrier protein] reductase: BW730_00370, BW730_03540, BW730_10000.
Hexanoyl-[acp] + Malonyl-[acyl-carrier protein] => 3-Oxooctanoyl-[acp]. Hexanoyl-[acp] + Malonyl-[acyl-carrier protein] <=> 3-Oxooctanoyl-[acp] + CO2 + Acyl-carrier protein (R04957, EC 2.3.1.179). Catalysed by 3-oxoacyl-[acyl-carrier-protein] synthase II: BW730_04735.
3-Oxooctanoyl-[acp] <=> (3R)-3-Hydroxyoctanoyl-[acyl-carrier protein]. (3R)-3-Hydroxyoctanoyl-[acyl-carrier protein] + NADP+ <=> 3-Oxooctanoyl-[acp] + NADPH + H+ (R04536, EC 1.1.1.100). Catalysed by 3-oxoacyl-[acyl-carrier protein] reductase: BW730_00370, BW730_03540, BW730_10000.
Octanoyl-[acp] + Malonyl-[acyl-carrier protein] => 3-Oxodecanoyl-[acp]. Octanoyl-[acp] + Malonyl-[acyl-carrier protein] <=> 3-Oxodecanoyl-[acp] + CO2 + Acyl-carrier protein (R04960, EC 2.3.1.179). Catalysed by 3-oxoacyl-[acyl-carrier-protein] synthase II: BW730_04735.
3-Oxodecanoyl-[acp] <=> (3R)-3-Hydroxydecanoyl-[acyl-carrier protein]. (3R)-3-Hydroxydecanoyl-[acyl-carrier protein] + NADP+ <=> 3-Oxodecanoyl-[acp] + NADPH (R04534, EC 1.1.1.100). Catalysed by 3-oxoacyl-[acyl-carrier protein] reductase: BW730_00370, BW730_03540, BW730_10000.
Decanoyl-[acp] + Malonyl-[acyl-carrier protein] => 3-Oxododecanoyl-[acp]. Decanoyl-[acp] + Malonyl-[acyl-carrier protein] <=> 3-Oxododecanoyl-[acp] + CO2 + Acyl-carrier protein (R04963, EC 2.3.1.179). Catalysed by 3-oxoacyl-[acyl-carrier-protein] synthase II: BW730_04735.
3-Oxododecanoyl-[acp] <=> (3R)-3-Hydroxydodecanoyl-[acyl-carrier protein]. (3R)-3-Hydroxydodecanoyl-[acyl-carrier protein] + NADP+ <=> 3-Oxododecanoyl-[acp] + NADPH + H+ (R04964, EC 1.1.1.100). Catalysed by 3-oxoacyl-[acyl-carrier protein] reductase: BW730_00370, BW730_03540, BW730_10000.
Dodecanoyl-[acyl-carrier protein] + Malonyl-[acyl-carrier protein] => 3-Oxotetradecanoyl-[acp]. Dodecanoyl-[acyl-carrier protein] + Malonyl-[acyl-carrier protein] <=> 3-Oxotetradecanoyl-[acp] + CO2 + Acyl-carrier protein (R04726, EC 2.3.1.179). Catalysed by 3-oxoacyl-[acyl-carrier-protein] synthase II: BW730_04735.
3-Oxotetradecanoyl-[acp] <=> (3R)-3-Hydroxytetradecanoyl-[acyl-carrier protein]. (3R)-3-Hydroxytetradecanoyl-[acyl-carrier protein] + NADP+ <=> 3-Oxotetradecanoyl-[acp] + NADPH + H+ (R04566, EC 1.1.1.100). Catalysed by 3-oxoacyl-[acyl-carrier protein] reductase: BW730_00370, BW730_03540, BW730_10000.
Tetradecanoyl-[acp] + Malonyl-[acyl-carrier protein] => 3-Oxohexadecanoyl-[acp]. Tetradecanoyl-[acp] + Malonyl-[acyl-carrier protein] <=> 3-Oxohexadecanoyl-[acp] + CO2 + Acyl-carrier protein (R04968, EC 2.3.1.179). Catalysed by 3-oxoacyl-[acyl-carrier-protein] synthase II: BW730_04735.
3-Oxohexadecanoyl-[acp] <=> (3R)-3-Hydroxypalmitoyl-[acyl-carrier protein]. (3R)-3-Hydroxypalmitoyl-[acyl-carrier protein] + NADP+ <=> 3-Oxohexadecanoyl-[acp] + NADPH + H+ (R04543, EC 1.1.1.100). Catalysed by 3-oxoacyl-[acyl-carrier protein] reductase: BW730_00370, BW730_03540, BW730_10000.
Hexadecanoic acid => Palmitoyl-CoA. ATP + Hexadecanoic acid + CoA <=> AMP + Palmitoyl-CoA + Diphosphate (R01280, EC 6.2.1.3). Catalysed by long-chain-fatty-acid---CoA ligase: BW730_02120, BW730_05385, BW730_13010, BW730_15410.
Acyl-[acyl-carrier protein] + Malonyl-[acyl-carrier protein] => 3-Oxoacyl-[acyl-carrier protein]. Acyl-[acyl-carrier protein] + Malonyl-[acyl-carrier protein] <=> 3-Oxoacyl-[acyl-carrier protein] + CO2 + Acyl-carrier protein (R02768, EC 2.3.1.179). Catalysed by 3-oxoacyl-[acyl-carrier-protein] synthase II: BW730_04735.
3-Oxoacyl-[acyl-carrier protein] <=> (3R)-3-Hydroxyacyl-[acyl-carrier protein]. (3R)-3-Hydroxyacyl-[acyl-carrier protein] + NADP+ <=> 3-Oxoacyl-[acyl-carrier protein] + NADPH + H+ (R02767, EC 1.1.1.100). Catalysed by 3-oxoacyl-[acyl-carrier protein] reductase: BW730_00370, BW730_03540, BW730_10000.
Hexadecanoyl-[acp] + Malonyl-[acyl-carrier protein] => 3-Oxostearoyl-[acp]. Hexadecanoyl-[acp] + Malonyl-[acyl-carrier protein] <=> 3-Oxostearoyl-[acp] + Acyl-carrier protein + CO2 (R07762, EC 2.3.1.179). Catalysed by 3-oxoacyl-[acyl-carrier-protein] synthase II: BW730_04735.
3-Oxostearoyl-[acp] <=> (3R)-3-Hydroxyoctadecanoyl-[acyl-carrier protein]. 3-Oxostearoyl-[acp] + NADPH + H+ <=> (3R)-3-Hydroxyoctadecanoyl-[acyl-carrier protein] + NADP+ (R07763, EC 1.1.1.100). Catalysed by 3-oxoacyl-[acyl-carrier protein] reductase: BW730_00370, BW730_03540, BW730_10000.
Long-chain fatty acid => Long-chain acyl-CoA. ATP + Long-chain fatty acid + CoA <=> AMP + Diphosphate + Long-chain acyl-CoA (R00390, EC 6.2.1.3). Catalysed by long-chain-fatty-acid---CoA ligase: BW730_02120, BW730_05385, BW730_13010, BW730_15410.

Other genes on the map
BW730_04740: acyl carrier protein [K02078]

Compounds on the reference map, across all species
Acetyl-CoA; Malonyl-CoA; Palmitoyl-CoA; Acyl-[acyl-carrier protein]; Acyl-carrier protein; Hexadecanoic acid; Malonate; Long-chain fatty acid; 3-Oxoacyl-[acyl-carrier protein]; trans-2,3-Dehydroacyl-[acyl-carrier protein]; (9Z)-Octadecenoic acid; Oleoyl-[acyl-carrier protein]; Malonyl-[acyl-carrier protein]; (3R)-3-Hydroxyacyl-[acyl-carrier protein]; Octadecanoic acid; Decanoic acid; Dodecanoic acid; Long-chain acyl-CoA; Acetyl-[acyl-carrier protein]; Octadecanoyl-[acyl-carrier protein]; cis-Dec-3-enoyl-[acp]; But-2-enoyl-[acyl-carrier protein]; (3R)-3-Hydroxybutanoyl-[acyl-carrier protein]; (3R)-3-Hydroxydecanoyl-[acyl-carrier protein]; (3R)-3-Hydroxyoctanoyl-[acyl-carrier protein]; (3R)-3-Hydroxypalmitoyl-[acyl-carrier protein]; (3R)-3-Hydroxytetradecanoyl-[acyl-carrier protein]; Dodecanoyl-[acyl-carrier protein]; Acetoacetyl-[acp]; Butyryl-[acp]; 3-Oxohexanoyl-[acp]; (3R)-3-Hydroxyhexanoyl-[acyl-carrier protein]; trans-Hex-2-enoyl-[acp]; Hexanoyl-[acp]; 3-Oxooctanoyl-[acp]; trans-Oct-2-enoyl-[acp]; Octanoyl-[acp]; 3-Oxodecanoyl-[acp]; trans-Dec-2-enoyl-[acp]; Decanoyl-[acp]; 3-Oxododecanoyl-[acp]; (3R)-3-Hydroxydodecanoyl-[acyl-carrier protein]; trans-Dodec-2-enoyl-[acp]; 3-Oxotetradecanoyl-[acp]; trans-Tetradec-2-enoyl-[acp]; Tetradecanoyl-[acp]; 3-Oxohexadecanoyl-[acp]; trans-Hexadec-2-enoyl-[acp]; Hexadecanoyl-[acp]; Octanoic acid; Tetradecanoic acid; (9Z)-Hexadecenoic acid; 3-Oxostearoyl-[acp]; (3R)-3-Hydroxyoctadecanoyl-[acyl-carrier protein]; (2E)-Octadecenoyl-[acp]; Hexadecenoyl-[acyl-carrier protein]; Long-chain acyl-[acyl-carrier protein]; n-7 Unsaturated acyl-[acyl-carrier protein]

Modules complete in this genome
beta-Oxidation, acyl-CoA synthesis (M00086)

Related pathways
Citrate cycle (TCA cycle); Fatty acid degradation; beta-Alanine metabolism; Glycerolipid metabolism; Glycerophospholipid metabolism; Pyruvate metabolism; Lipoic acid metabolism
